beta-Lactam resistance - Thalassolituus oleivorans MIL-1
KEGG pathway tol01501
Organism: Thalassolituus oleivorans MIL-1 (Prokaryotes > Bacteria > other Gammaproteobacteria > Thalassolituus)
Genes are placed on KEGG's reference pathway by orthology. The organism may not use every step.
Class: Human Diseases > Drug resistance: antimicrobial

The beta-lactam antibiotics are the most widely used group of antibiotics, which exert their effect by interfering with the structural crosslinking of peptidoglycans in bacterial cell walls. Over the past decades, a rapid increase in the number of beta-lactam-resistant clinical isolates is observed. Bacterial resistance to beta-lactam antibiotics can be achieved by any of the following strategies: producing inactivating enzymes called beta-lactamases, altering the beta-lactam targets of penicillin-binding proteins (PBPs), reducing transport of beta-lactams into the periplasmic space via changes in porins, and using the mechanisms for exclusion of beta-lactams by way of efflux pumps. Resistance may result from intrinsic properties of organisms, through gene mutations, and through plasmid- and transposon-specified genes.

Interactions and regulation (reference wiring, genes placed by orthology):
  beta-Lactam antibiotics inhibits TOL_3243 [mrcA], TOL_2911 [mrdA], TOL_0796 [ftsI] and the complex of TOL_1027 [acrB]/TOL_1360 [acrB] + TOL_1028 [acrA]/TOL_1361 [acrA]/TOL_2201 [acrA] + TOL_0033 [tolC].
  beta-Lactam antibiotics indirectly activates TOL_2826 [ampG].
  TOL_2826 [ampG] indirectly activates TOL_2083 [nagZ].

Genes:
  TOL_2826: major facilitator superfamily protein [K08218]
  TOL_2083: Beta-hexosaminidase [K01207; EC 3.2.1.52]
  TOL_1028: LOW QUALITY PROTEIN: secretion protein HlyD family protein [K03585]
  TOL_1361: AcrA/AcrE family protein [K03585]
  TOL_2201: membrane-fusion protein [K03585]
  TOL_1027: acrB gene product [K18138]
  TOL_1360: AcrB/AcrD/AcrF family protein [K18138]
  TOL_0033: TolC subfamily outer membrane protein [K12340]
  TOL_3243: penicillin-binding protein [K05366; EC 2.4.99.28, 3.4.16.4]
  TOL_2911: Cell division protein FtsI/penicillin-binding protein 2 [K05515; EC 3.4.16.4]
  TOL_0796: penicillin-binding protein 2 [K03587; EC 3.4.16.4]
